A KEGG organism pathway
Organism: Theobroma cacao (cacao) (Eukaryotes > Plants > Eudicots > Mallow family)
Projected from a reference pathway through KEGG orthologs, so not all of it need apply to this organism.

## Reaction sequence 1
1. Acetyl-[acyl-carrier protein] + Malonyl-[acyl-carrier protein] => Acetoacetyl-[acp]. Acetyl-[acyl-carrier protein] + Malonyl-[acyl-carrier protein] <=> Acetoacetyl-[acp] + CO2 + Acyl-carrier protein (R04355, EC 2.3.1.179). Catalysed by 3-oxoacyl-[acyl-carrier-protein] synthase II: 18588235, 18596268, 18596271, KASI (18596525), 18606735, 18612406.
2. Acetoacetyl-[acp] <=> (3R)-3-Hydroxybutanoyl-[acyl-carrier protein]. (3R)-3-Hydroxybutanoyl-[acyl-carrier protein] + NADP+ <=> Acetoacetyl-[acp] + NADPH + H+ (R04533, EC 1.1.1.100). Catalysed by 3-oxoacyl-[acyl-carrier protein] reductase: 108660444, 18600286, 18609697.
3. (3R)-3-Hydroxybutanoyl-[acyl-carrier protein] <=> But-2-enoyl-[acyl-carrier protein]. (3R)-3-Hydroxybutanoyl-[acyl-carrier protein] <=> But-2-enoyl-[acyl-carrier protein] + H2O (R04428, EC 4.2.1.59). Catalysed by 3-hydroxyacyl-[acyl-carrier-protein] dehydratase: 18611607.
4. But-2-enoyl-[acyl-carrier protein] <=> Butyryl-[acp]. Butyryl-[acp] + NAD+ <=> But-2-enoyl-[acyl-carrier protein] + NADH + H+ (R04429, EC 1.3.1.9). Catalysed by enoyl-[acyl-carrier protein] reductase I: MOD1 (18589696), 18599097. Alternatively: Butyryl-[acp] + NADP+ <=> But-2-enoyl-[acyl-carrier protein] + NADPH + H+ (R04430, EC 1.3.1.10, 1.3.1.-). Catalysed by enoyl-[acyl-carrier protein] reductase I: MOD1, 18599097; mitochondrial enoyl-[acyl-carrier protein] reductase / trans-2-enoyl-CoA reductase: 18590821.
5. Butyryl-[acp] + Malonyl-[acyl-carrier protein] => 3-Oxohexanoyl-[acp]. Butyryl-[acp] + Malonyl-[acyl-carrier protein] <=> 3-Oxohexanoyl-[acp] + CO2 + Acyl-carrier protein (R04952, EC 2.3.1.179). Catalysed by 3-oxoacyl-[acyl-carrier-protein] synthase II: 18588235, 18596268, 18596271, KASI, 18606735, 18612406.
6. 3-Oxohexanoyl-[acp] <=> (3R)-3-Hydroxyhexanoyl-[acyl-carrier protein]. (3R)-3-Hydroxyhexanoyl-[acyl-carrier protein] + NADP+ <=> 3-Oxohexanoyl-[acp] + NADPH + H+ (R04953, EC 1.1.1.100). Catalysed by 3-oxoacyl-[acyl-carrier protein] reductase: 108660444, 18600286, 18609697.
7. (3R)-3-Hydroxyhexanoyl-[acyl-carrier protein] <=> trans-Hex-2-enoyl-[acp]. (3R)-3-Hydroxyhexanoyl-[acyl-carrier protein] <=> trans-Hex-2-enoyl-[acp] + H2O (R04954, EC 4.2.1.59). Catalysed by 3-hydroxyacyl-[acyl-carrier-protein] dehydratase: 18611607.
8. trans-Hex-2-enoyl-[acp] <=> Hexanoyl-[acp]. Hexanoyl-[acp] + NAD+ <=> trans-Hex-2-enoyl-[acp] + NADH + H+ (R04955, EC 1.3.1.9). Catalysed by enoyl-[acyl-carrier protein] reductase I: MOD1, 18599097. Alternatively: Hexanoyl-[acp] + NADP+ <=> trans-Hex-2-enoyl-[acp] + NADPH + H+ (R04956, EC 1.3.1.10, 1.3.1.-). Catalysed by enoyl-[acyl-carrier protein] reductase I: MOD1, 18599097; mitochondrial enoyl-[acyl-carrier protein] reductase / trans-2-enoyl-CoA reductase: 18590821.
9. Hexanoyl-[acp] + Malonyl-[acyl-carrier protein] => 3-Oxooctanoyl-[acp]. Hexanoyl-[acp] + Malonyl-[acyl-carrier protein] <=> 3-Oxooctanoyl-[acp] + CO2 + Acyl-carrier protein (R04957, EC 2.3.1.179). Catalysed by 3-oxoacyl-[acyl-carrier-protein] synthase II: 18588235, 18596268, 18596271, KASI, 18606735, 18612406.
10. 3-Oxooctanoyl-[acp] <=> (3R)-3-Hydroxyoctanoyl-[acyl-carrier protein]. (3R)-3-Hydroxyoctanoyl-[acyl-carrier protein] + NADP+ <=> 3-Oxooctanoyl-[acp] + NADPH + H+ (R04536, EC 1.1.1.100). Catalysed by 3-oxoacyl-[acyl-carrier protein] reductase: 108660444, 18600286, 18609697.
11. (3R)-3-Hydroxyoctanoyl-[acyl-carrier protein] <=> trans-Oct-2-enoyl-[acp]. (3R)-3-Hydroxyoctanoyl-[acyl-carrier protein] <=> trans-Oct-2-enoyl-[acp] + H2O (R04537, EC 4.2.1.59). Catalysed by 3-hydroxyacyl-[acyl-carrier-protein] dehydratase: 18611607.
12. trans-Oct-2-enoyl-[acp] <=> Octanoyl-[acp]. Octanoyl-[acp] + NAD+ <=> trans-Oct-2-enoyl-[acp] + NADH + H+ (R04958, EC 1.3.1.9). Catalysed by enoyl-[acyl-carrier protein] reductase I: MOD1, 18599097. Alternatively: Octanoyl-[acp] + NADP+ <=> trans-Oct-2-enoyl-[acp] + NADPH + H+ (R04959, EC 1.3.1.10, 1.3.1.-). Catalysed by enoyl-[acyl-carrier protein] reductase I: MOD1, 18599097; mitochondrial enoyl-[acyl-carrier protein] reductase / trans-2-enoyl-CoA reductase: 18590821.
13. Octanoyl-[acp] + Malonyl-[acyl-carrier protein] => 3-Oxodecanoyl-[acp]. Octanoyl-[acp] + Malonyl-[acyl-carrier protein] <=> 3-Oxodecanoyl-[acp] + CO2 + Acyl-carrier protein (R04960, EC 2.3.1.179). Catalysed by 3-oxoacyl-[acyl-carrier-protein] synthase II: 18588235, 18596268, 18596271, KASI, 18606735, 18612406.
14. 3-Oxodecanoyl-[acp] <=> (3R)-3-Hydroxydecanoyl-[acyl-carrier protein]. (3R)-3-Hydroxydecanoyl-[acyl-carrier protein] + NADP+ <=> 3-Oxodecanoyl-[acp] + NADPH (R04534, EC 1.1.1.100). Catalysed by 3-oxoacyl-[acyl-carrier protein] reductase: 108660444, 18600286, 18609697.
15. (3R)-3-Hydroxydecanoyl-[acyl-carrier protein] <=> trans-Dec-2-enoyl-[acp]. (3R)-3-Hydroxydecanoyl-[acyl-carrier protein] <=> trans-Dec-2-enoyl-[acp] + H2O (R04535, EC 4.2.1.59). Catalysed by 3-hydroxyacyl-[acyl-carrier-protein] dehydratase: 18611607.
16. trans-Dec-2-enoyl-[acp] <=> Decanoyl-[acp]. Decanoyl-[acp] + NAD+ <=> trans-Dec-2-enoyl-[acp] + NADH + H+ (R04961, EC 1.3.1.9). Catalysed by enoyl-[acyl-carrier protein] reductase I: MOD1, 18599097. Alternatively: Decanoyl-[acp] + NADP+ <=> trans-Dec-2-enoyl-[acp] + NADPH + H+ (R04962, EC 1.3.1.10, 1.3.1.-). Catalysed by enoyl-[acyl-carrier protein] reductase I: MOD1, 18599097; mitochondrial enoyl-[acyl-carrier protein] reductase / trans-2-enoyl-CoA reductase: 18590821.
17. Decanoyl-[acp] + Malonyl-[acyl-carrier protein] => 3-Oxododecanoyl-[acp]. Decanoyl-[acp] + Malonyl-[acyl-carrier protein] <=> 3-Oxododecanoyl-[acp] + CO2 + Acyl-carrier protein (R04963, EC 2.3.1.179). Catalysed by 3-oxoacyl-[acyl-carrier-protein] synthase II: 18588235, 18596268, 18596271, KASI, 18606735, 18612406.
18. 3-Oxododecanoyl-[acp] <=> (3R)-3-Hydroxydodecanoyl-[acyl-carrier protein]. (3R)-3-Hydroxydodecanoyl-[acyl-carrier protein] + NADP+ <=> 3-Oxododecanoyl-[acp] + NADPH + H+ (R04964, EC 1.1.1.100). Catalysed by 3-oxoacyl-[acyl-carrier protein] reductase: 108660444, 18600286, 18609697.
19. (3R)-3-Hydroxydodecanoyl-[acyl-carrier protein] <=> trans-Dodec-2-enoyl-[acp]. (3R)-3-Hydroxydodecanoyl-[acyl-carrier protein] <=> trans-Dodec-2-enoyl-[acp] + H2O (R04965, EC 4.2.1.59). Catalysed by 3-hydroxyacyl-[acyl-carrier-protein] dehydratase: 18611607.
20. trans-Dodec-2-enoyl-[acp] <=> Dodecanoyl-[acyl-carrier protein]. Dodecanoyl-[acyl-carrier protein] + NAD+ <=> trans-Dodec-2-enoyl-[acp] + NADH + H+ (R04724, EC 1.3.1.9). Catalysed by enoyl-[acyl-carrier protein] reductase I: MOD1, 18599097. Alternatively: Dodecanoyl-[acyl-carrier protein] + NADP+ <=> trans-Dodec-2-enoyl-[acp] + NADPH + H+ (R04725, EC 1.3.1.10, 1.3.1.-). Catalysed by enoyl-[acyl-carrier protein] reductase I: MOD1, 18599097; mitochondrial enoyl-[acyl-carrier protein] reductase / trans-2-enoyl-CoA reductase: 18590821.
21. Dodecanoyl-[acyl-carrier protein] + Malonyl-[acyl-carrier protein] => 3-Oxotetradecanoyl-[acp]. Dodecanoyl-[acyl-carrier protein] + Malonyl-[acyl-carrier protein] <=> 3-Oxotetradecanoyl-[acp] + CO2 + Acyl-carrier protein (R04726, EC 2.3.1.179). Catalysed by 3-oxoacyl-[acyl-carrier-protein] synthase II: 18588235, 18596268, 18596271, KASI, 18606735, 18612406.
22. 3-Oxotetradecanoyl-[acp] <=> (3R)-3-Hydroxytetradecanoyl-[acyl-carrier protein]. (3R)-3-Hydroxytetradecanoyl-[acyl-carrier protein] + NADP+ <=> 3-Oxotetradecanoyl-[acp] + NADPH + H+ (R04566, EC 1.1.1.100). Catalysed by 3-oxoacyl-[acyl-carrier protein] reductase: 108660444, 18600286, 18609697.
23. (3R)-3-Hydroxytetradecanoyl-[acyl-carrier protein] <=> trans-Tetradec-2-enoyl-[acp]. (3R)-3-Hydroxytetradecanoyl-[acyl-carrier protein] <=> trans-Tetradec-2-enoyl-[acp] + H2O (R04568, EC 4.2.1.59). Catalysed by 3-hydroxyacyl-[acyl-carrier-protein] dehydratase: 18611607.
24. trans-Tetradec-2-enoyl-[acp] <=> Tetradecanoyl-[acp]. Tetradecanoyl-[acp] + NAD+ <=> trans-Tetradec-2-enoyl-[acp] + NADH + H+ (R04966, EC 1.3.1.9). Catalysed by enoyl-[acyl-carrier protein] reductase I: MOD1, 18599097. Alternatively: Tetradecanoyl-[acp] + NADP+ <=> trans-Tetradec-2-enoyl-[acp] + NADPH + H+ (R04967, EC 1.3.1.10, 1.3.1.-). Catalysed by enoyl-[acyl-carrier protein] reductase I: MOD1, 18599097; mitochondrial enoyl-[acyl-carrier protein] reductase / trans-2-enoyl-CoA reductase: 18590821.
25. Tetradecanoyl-[acp] + Malonyl-[acyl-carrier protein] => 3-Oxohexadecanoyl-[acp]. Tetradecanoyl-[acp] + Malonyl-[acyl-carrier protein] <=> 3-Oxohexadecanoyl-[acp] + CO2 + Acyl-carrier protein (R04968, EC 2.3.1.179). Catalysed by 3-oxoacyl-[acyl-carrier-protein] synthase II: 18588235, 18596268, 18596271, KASI, 18606735, 18612406.
26. 3-Oxohexadecanoyl-[acp] <=> (3R)-3-Hydroxypalmitoyl-[acyl-carrier protein]. (3R)-3-Hydroxypalmitoyl-[acyl-carrier protein] + NADP+ <=> 3-Oxohexadecanoyl-[acp] + NADPH + H+ (R04543, EC 1.1.1.100). Catalysed by 3-oxoacyl-[acyl-carrier protein] reductase: 108660444, 18600286, 18609697.
27. (3R)-3-Hydroxypalmitoyl-[acyl-carrier protein] <=> trans-Hexadec-2-enoyl-[acp]. (3R)-3-Hydroxypalmitoyl-[acyl-carrier protein] <=> trans-Hexadec-2-enoyl-[acp] + H2O (R04544, EC 4.2.1.59). Catalysed by 3-hydroxyacyl-[acyl-carrier-protein] dehydratase: 18611607.
28. trans-Hexadec-2-enoyl-[acp] <=> Hexadecanoyl-[acp]. Hexadecanoyl-[acp] + NAD+ <=> trans-Hexadec-2-enoyl-[acp] + NADH + H+ (R04969, EC 1.3.1.9). Catalysed by enoyl-[acyl-carrier protein] reductase I: MOD1, 18599097. Alternatively: Hexadecanoyl-[acp] + NADP+ <=> trans-Hexadec-2-enoyl-[acp] + NADPH + H+ (R04970, EC 1.3.1.10, 1.3.1.-). Catalysed by enoyl-[acyl-carrier protein] reductase I: MOD1, 18599097; mitochondrial enoyl-[acyl-carrier protein] reductase / trans-2-enoyl-CoA reductase: 18590821.

## Reaction sequence 2 (genes listed for only part of it)
1. Acetyl-CoA <=> Malonyl-CoA. ATP + Acetyl-CoA + HCO3- <=> ADP + Orthophosphate + Malonyl-CoA (R00742, EC 6.4.1.2). Catalysed by acetyl-CoA carboxylase, biotin carboxylase subunit: CAC2 (18589496); acetyl-CoA carboxylase carboxyl transferase subunit alpha: CAC3 (18597606), 18614175; acetyl-CoA carboxylase carboxyl transferase subunit beta: accD (9978125); acetyl-CoA carboxylase biotin carboxyl carrier protein: 108660431, CAC1 (18599284), 18601625; acetyl-CoA carboxylase / biotin carboxylase 1: 18592201.
2. Malonyl-CoA => Malonyl-[acyl-carrier protein]. Malonyl-CoA + Acyl-carrier protein <=> CoA + Malonyl-[acyl-carrier protein] (R01626, EC 2.3.1.39). Catalysed by [acyl-carrier-protein] S-malonyltransferase: EMB3147 (18591029).
3. From the substrate of step 1: Acetyl-CoA => Acetyl-[acyl-carrier protein]. Reaction R01624. No gene is listed for this step.
4. Acetyl-[acyl-carrier protein] + Malonyl-[acyl-carrier protein] => Acetoacetyl-[acp]. Reaction R04355 (18588235, 18596268, 18596271, KASI, 18606735, 18612406), as in step 1 of reaction sequence 1.
  Alternative to steps 3-4: Acetyl-CoA + Malonyl-[acyl-carrier protein] => Acetoacetyl-[acp]. Acetyl-CoA + Malonyl-[acyl-carrier protein] <=> Acetoacetyl-[acp] + CoA + CO2 (R10707, EC 2.3.1.180). Catalysed by 3-oxoacyl-[acyl-carrier-protein] synthase III: 18606308.

## Further reactions
  Hexadecanoic acid => Palmitoyl-CoA. ATP + Hexadecanoic acid + CoA <=> AMP + Palmitoyl-CoA + Diphosphate (R01280, EC 6.2.1.3). Catalysed by long-chain-fatty-acid---CoA ligase: LACS9 (18592333), LACS7 (18600377), 18602627, LACS6 (18602948), LACS4 (18606697), LACS2 (18607255), LACS8 (18612505), 18613740.
  Acyl-[acyl-carrier protein] + Malonyl-[acyl-carrier protein] => 3-Oxoacyl-[acyl-carrier protein]. Acyl-[acyl-carrier protein] + Malonyl-[acyl-carrier protein] <=> 3-Oxoacyl-[acyl-carrier protein] + CO2 + Acyl-carrier protein (R02768, EC 2.3.1.179). Catalysed by 3-oxoacyl-[acyl-carrier-protein] synthase II: 18588235, 18596268, 18596271, KASI, 18606735, 18612406.
  3-Oxoacyl-[acyl-carrier protein] <=> (3R)-3-Hydroxyacyl-[acyl-carrier protein]. (3R)-3-Hydroxyacyl-[acyl-carrier protein] + NADP+ <=> 3-Oxoacyl-[acyl-carrier protein] + NADPH + H+ (R02767, EC 1.1.1.100). Catalysed by 3-oxoacyl-[acyl-carrier protein] reductase: 108660444, 18600286, 18609697.
  (3R)-3-Hydroxyacyl-[acyl-carrier protein] <=> trans-2,3-Dehydroacyl-[acyl-carrier protein]. (3R)-3-Hydroxyacyl-[acyl-carrier protein] <=> trans-2,3-Dehydroacyl-[acyl-carrier protein] + H2O (R10208, EC 4.2.1.59). Catalysed by 3-hydroxyacyl-[acyl-carrier-protein] dehydratase: 18611607.
  trans-2,3-Dehydroacyl-[acyl-carrier protein] <=> Acyl-[acyl-carrier protein]. Acyl-[acyl-carrier protein] + NAD+ <=> trans-2,3-Dehydroacyl-[acyl-carrier protein] + NADH + H+ (R01403, EC 1.3.1.9). Catalysed by enoyl-[acyl-carrier protein] reductase I: MOD1, 18599097.
  trans-2,3-Dehydroacyl-[acyl-carrier protein] <=> Acyl-[acyl-carrier protein]. Acyl-[acyl-carrier protein] + NADP+ <=> trans-2,3-Dehydroacyl-[acyl-carrier protein] + NADPH + H+ (R01404, EC 1.3.1.10, 1.3.1.-). Catalysed by enoyl-[acyl-carrier protein] reductase I: MOD1, 18599097; mitochondrial enoyl-[acyl-carrier protein] reductase / trans-2-enoyl-CoA reductase: 18590821.
  Hexadecanoyl-[acp] + Malonyl-[acyl-carrier protein] => 3-Oxostearoyl-[acp]. Hexadecanoyl-[acp] + Malonyl-[acyl-carrier protein] <=> 3-Oxostearoyl-[acp] + Acyl-carrier protein + CO2 (R07762, EC 2.3.1.179). Catalysed by 3-oxoacyl-[acyl-carrier-protein] synthase II: 18588235, 18596268, 18596271, KASI, 18606735, 18612406.
  3-Oxostearoyl-[acp] <=> (3R)-3-Hydroxyoctadecanoyl-[acyl-carrier protein]. 3-Oxostearoyl-[acp] + NADPH + H+ <=> (3R)-3-Hydroxyoctadecanoyl-[acyl-carrier protein] + NADP+ (R07763, EC 1.1.1.100). Catalysed by 3-oxoacyl-[acyl-carrier protein] reductase: 108660444, 18600286, 18609697.
  (3R)-3-Hydroxyoctadecanoyl-[acyl-carrier protein] <=> (2E)-Octadecenoyl-[acp]. (3R)-3-Hydroxyoctadecanoyl-[acyl-carrier protein] <=> (2E)-Octadecenoyl-[acp] + H2O (R07764, EC 2.3.1.-, 4.2.1.-). Catalysed by 3-hydroxyacyl-[acyl-carrier-protein] dehydratase: 18611607.
  (2E)-Octadecenoyl-[acp] <=> Octadecanoyl-[acyl-carrier protein]. (2E)-Octadecenoyl-[acp] + NADH + H+ <=> Octadecanoyl-[acyl-carrier protein] + NAD+ (R07765, EC 1.3.1.9). Catalysed by enoyl-[acyl-carrier protein] reductase I: MOD1, 18599097.
  Octadecanoyl-[acyl-carrier protein] => Oleoyl-[acyl-carrier protein]. Octadecanoyl-[acyl-carrier protein] + 2 Reduced ferredoxin + Oxygen + 2 H+ <=> Oleoyl-[acyl-carrier protein] + 2 Oxidized ferredoxin + 2 H2O (R03370, EC 1.14.19.2). Catalysed by acyl-[acyl-carrier protein] desaturase: SAD7 (18592535), SAD2 (18598496), SAD5 (18601170), SAD1 (18602344), SAD4 (18602345), SAD3 (18602347).
  Oleoyl-[acyl-carrier protein] => (9Z)-Octadecenoic acid. Oleoyl-[acyl-carrier protein] + H2O <=> Acyl-carrier protein + (9Z)-Octadecenoic acid (R02814, EC 3.1.2.14). Catalysed by fatty acyl-ACP thioesterase A: FATA (18612736).
  Octadecanoyl-[acyl-carrier protein] => Octadecanoic acid. Octadecanoyl-[acyl-carrier protein] + H2O <=> Acyl-carrier protein + Octadecanoic acid (R08163, EC 3.1.2.14). Catalysed by fatty acyl-ACP thioesterase A: FATA.
  Octanoyl-[acp] => Octanoic acid. Octanoyl-[acp] + H2O <=> Acyl-carrier protein + Octanoic acid (R08157, EC 3.1.2.21). Catalysed by fatty acyl-ACP thioesterase B: FATB (18588657), 18595859, 18605136.
  Decanoyl-[acp] => Decanoic acid. Decanoyl-[acp] + H2O <=> Acyl-carrier protein + Decanoic acid (R08158, EC 3.1.2.21). Catalysed by fatty acyl-ACP thioesterase B: FATB, 18595859, 18605136.
  Dodecanoyl-[acyl-carrier protein] => Dodecanoic acid. Dodecanoyl-[acyl-carrier protein] + H2O <=> Acyl-carrier protein + Dodecanoic acid (R04014, EC 3.1.2.14, 3.1.2.21). Catalysed by fatty acyl-ACP thioesterase B: FATB, 18595859, 18605136.
  Tetradecanoyl-[acp] => Tetradecanoic acid. Tetradecanoyl-[acp] + H2O <=> Acyl-carrier protein + Tetradecanoic acid (R08159, EC 3.1.2.14). Catalysed by fatty acyl-ACP thioesterase B: FATB, 18595859, 18605136.
  Hexadecanoyl-[acp] => Hexadecanoic acid. Hexadecanoyl-[acp] + H2O <=> Acyl-carrier protein + Hexadecanoic acid (R01706, EC 3.1.2.14). Catalysed by fatty acyl-ACP thioesterase B: FATB, 18595859, 18605136.
  Hexadecanoyl-[acp] => Hexadecenoyl-[acyl-carrier protein]. Hexadecanoyl-[acp] + 2 Reduced ferredoxin + Oxygen + 2 H+ <=> Hexadecenoyl-[acyl-carrier protein] + 2 Oxidized ferredoxin + 2 H2O (R08161, EC 1.14.19.2). Catalysed by acyl-[acyl-carrier protein] desaturase: SAD7, SAD2, SAD5, SAD1, SAD4, SAD3.
  Hexadecenoyl-[acyl-carrier protein] => (9Z)-Hexadecenoic acid. Hexadecenoyl-[acyl-carrier protein] + H2O <=> Acyl-carrier protein + (9Z)-Hexadecenoic acid (R08162, EC 3.1.2.14). Catalysed by fatty acyl-ACP thioesterase A: FATA.
  Long-chain fatty acid => Long-chain acyl-CoA. ATP + Long-chain fatty acid + CoA <=> AMP + Diphosphate + Long-chain acyl-CoA (R00390, EC 6.2.1.3). Catalysed by long-chain-fatty-acid---CoA ligase: LACS9, LACS7, 18602627, LACS6, LACS4, LACS2, LACS8, 18613740.
  Malonate => Malonyl-CoA. ATP + Malonate + CoA <=> AMP + Diphosphate + Malonyl-CoA (R12300, EC 6.2.1.76, 6.2.1.-). Catalysed by malonyl-CoA/methylmalonyl-CoA synthetase: AAE13 (18595956).
  Long-chain acyl-[acyl-carrier protein] => Long-chain fatty acid. Long-chain acyl-[acyl-carrier protein] + H2O <=> Acyl-carrier protein + Long-chain fatty acid (R12329, EC 3.1.2.14, 3.1.2.21). Catalysed by fatty acyl-ACP thioesterase B: FATB, 18595859, 18605136; fatty acyl-ACP thioesterase A: FATA.

## Other genes on the map
  MTACP3 (18597338): acyl carrier protein 3, mitochondrial [K03955]
  18598210: acyl carrier protein 2, mitochondrial [K03955]
  MTACP2 (18599246): acyl carrier protein 2, mitochondrial [K03955]
  MTACP-1 (18614551): acyl carrier protein 1, mitochondrial [K03955]

## Compounds on the reference map, across all species
Acetyl-CoA; Malonyl-CoA; Palmitoyl-CoA; Acyl-[acyl-carrier protein]; Acyl-carrier protein; Hexadecanoic acid; Malonate; Long-chain fatty acid; 3-Oxoacyl-[acyl-carrier protein]; trans-2,3-Dehydroacyl-[acyl-carrier protein]; (9Z)-Octadecenoic acid; Oleoyl-[acyl-carrier protein]; Malonyl-[acyl-carrier protein]; (3R)-3-Hydroxyacyl-[acyl-carrier protein]; Octadecanoic acid; Decanoic acid; Dodecanoic acid; Long-chain acyl-CoA; Acetyl-[acyl-carrier protein]; Octadecanoyl-[acyl-carrier protein]; cis-Dec-3-enoyl-[acp]; But-2-enoyl-[acyl-carrier protein]; (3R)-3-Hydroxybutanoyl-[acyl-carrier protein]; (3R)-3-Hydroxydecanoyl-[acyl-carrier protein]; (3R)-3-Hydroxyoctanoyl-[acyl-carrier protein]; (3R)-3-Hydroxypalmitoyl-[acyl-carrier protein]; (3R)-3-Hydroxytetradecanoyl-[acyl-carrier protein]; Dodecanoyl-[acyl-carrier protein]; Acetoacetyl-[acp]; Butyryl-[acp]; 3-Oxohexanoyl-[acp]; (3R)-3-Hydroxyhexanoyl-[acyl-carrier protein]; trans-Hex-2-enoyl-[acp]; Hexanoyl-[acp]; 3-Oxooctanoyl-[acp]; trans-Oct-2-enoyl-[acp]; Octanoyl-[acp]; 3-Oxodecanoyl-[acp]; trans-Dec-2-enoyl-[acp]; Decanoyl-[acp]; 3-Oxododecanoyl-[acp]; (3R)-3-Hydroxydodecanoyl-[acyl-carrier protein]; trans-Dodec-2-enoyl-[acp]; 3-Oxotetradecanoyl-[acp]; trans-Tetradec-2-enoyl-[acp]; Tetradecanoyl-[acp]; 3-Oxohexadecanoyl-[acp]; trans-Hexadec-2-enoyl-[acp]; Hexadecanoyl-[acp]; Octanoic acid; Tetradecanoic acid; (9Z)-Hexadecenoic acid; 3-Oxostearoyl-[acp]; (3R)-3-Hydroxyoctadecanoyl-[acyl-carrier protein]; (2E)-Octadecenoyl-[acp]; Hexadecenoyl-[acyl-carrier protein]; Long-chain acyl-[acyl-carrier protein]; n-7 Unsaturated acyl-[acyl-carrier protein]

Name of this pathway: Fatty acid biosynthesis - Theobroma cacao (cacao)
KEGG pathway tcc00061
Class: Metabolism > Lipid metabolism

## Modules complete in this genome
  beta-Oxidation, acyl-CoA synthesis (M00086)
  Fatty acid biosynthesis, initiation (M00082)
  Fatty acid biosynthesis, elongation (M00083)

## Related pathways
  Citrate cycle (TCA cycle); Fatty acid elongation; Fatty acid degradation; beta-Alanine metabolism; Glycerolipid metabolism; Glycerophospholipid metabolism; Pyruvate metabolism; Lipoic acid metabolism
